Organism: Tarenaya hassleriana
Source: MapMan bin assignment (PLAZA 5.0)

Genes assigned to this bin (1):
- THA.LOC104806024

MapMan bin: Protein biosynthesis > ribosome biogenesis > large ribosomal subunit (LSU) > LSU processome > pre-60S ribosomal subunit nuclear assembly > assembly factor (NOP4)
Identifier: 17.1.2.2.1.2
Parent bin: Protein biosynthesis > ribosome biogenesis > large ribosomal subunit (LSU) > LSU processome > pre-60S ribosomal subunit nuclear assembly
